L-cysteine biosynthesis in Halopseudomonas xinjiangensis

Class: Amino-acid biosynthesis. Proteins placed by automatic annotation (unreviewed entries).

Sub-pathway: L-cysteine from L-serine
Step 2 of 2: cysteine synthase (EC 2.5.1.47). Genes: SAMN05216421_1024 (A0A1H1PZF9), SAMN05216421_2218 (A0A1H1V544)
  O-acetyl-L-serine + hydrogen sulfide = L-cysteine + acetate [RHEA:14829]
